# EFHD2
Organism: Homo sapiens
Modification: phosphorylation
Evidence: text mining, prediction, high-throughput screens or automatic expansion of pathway diagrams; not curated as such by hand; the effect may be indirect
Protein name: EF-hand domain-containing protein D2

Proteins and sites reported downstream:
- EFHD2: Ser74 [REACH; PMID 29695643]